Gut microbiome atlas model msp_0165: Butanoate metabolism
Organism: unclassified Lachnospiraceae (metagenomic species pangenome msp_0165)
12 reactions.
The model file names no subsystems; reactions are grouped by the subsystem or pathway that their identifiers have in BiGG, VMH, KEGG or MetaCyc, so a group may be only a fragment of its pathway.

reaction | equation | compartment | EC | gene rule | PMID
rxn00869: butyraldehyde:NAD+ oxidoreductase (CoA-acetylating) | NAD + CoA + Butanal → NADH + H+ + Butyryl-CoA | cytosol | 1.2.1.10, 1.2.1.57 | - | -
rxn00875: Butanoyl-CoA:acetate CoA-transferase | Acetate + Butyryl-CoA → Acetyl-CoA + Butyrate | cytosol | 2.8.3.8 | - | -
rxn03641: acetyl-CoA: 4-hydroxybutanoate CoA transferase | Acetyl-CoA + 4-Hydroxybutanoate ⇌ Acetate + 4-Hydroxybutyryl-CoA | cytosol | 2.8.3.- | - | -
rxn03642: 4-hydroxybutyryl-CoA dehydratase | 4-Hydroxybutyryl-CoA ⇌ H2O + 3-Butenoyl-CoA | cytosol | 4.2.1.120 | - | -
rxn02171: Vinylacetyl-CoA delta3-delta2-isomerase | 3-Butenoyl-CoA ⇌ Crotonyl-CoA | cytosol | 5.3.3.3 | - | -
rxn01201: 4-Hydroxybutanoate:NAD+ oxidoreductase | NADH + H+ + 4-Oxobutanoate → NAD + 4-Hydroxybutanoate | cytosol | 1.1.1.61 | - | -
rxn01236: ATP:butyrate 1-phosphotransferase | ADP + Butanoylphosphate → ATP + H+ + Butyrate | cytosol | 2.7.2.7 | - | -
rxn01685: Acetoin:NAD+ oxidoreductase | NADH + H+ + DTYL → NAD + ACTN | cytosol | 1.1.1.5, 1.1.1.4 | - | -
rxn01686: (S,S)-Butane-2,3-diol:NAD+ oxidoreductase | NADH + H+ + ACTN → NAD + (S,S)-2,3-Butanediol | cytosol | 1.1.1.76 | - | -
rxn02527 | NADH + H+ + Butanal → NAD + n-Butanol | cytosol | 1.1.1.- | - | -
rxn02528 | NADPH + H+ + Butanal ⇌ NADP + n-Butanol | cytosol | 1.1.1.- | - | -
rxn03468: 3-Butyn-1-al:NAD+ oxidoreductase | H2O + NAD + 3-Butyn-1-al → NADH + 2 H+ + 3-Butynoate | cytosol | 1.2.1.3 | - | -